MapMan bin: Cellular respiration > oxidative phosphorylation > cytochrome c > CCM cytochrome c maturation system (system I) > heme chaperone (CcmE)
Species: Oryza sativa ssp. japonica
Database: MapMan bin assignment (PLAZA 5.0)
Identifier: 2.4.4.2.2
Parent bin: Cellular respiration > oxidative phosphorylation > cytochrome c > CCM cytochrome c maturation system (system I)

Genes assigned to this bin (1):
- LOC4349284 (cytochrome c-type biogenesis protein CcmE homolog, mitochondrial)
